One subsystem of EMBL GEMs Conchiformibius kuhniae DSM 17694, a genome-scale metabolic model of Conchiformibius kuhniae DSM 17694: 18 reactions and 24 genes.
The model file names no subsystems; reactions are grouped by the subsystem or pathway that their identifiers have in BiGG, VMH, KEGG or MetaCyc, so a group may be only a fragment of its pathway.

1. Alcohol dehydrogenase (ethanol, NADP), EC 1.1.1.1, 1.1.1.184, 1.1.1.2
   Ethanol + NADP+ ⇌ Acetaldehyde + H+ + NADPH  (cytosol)
   Genes: WP_027008743.1

2. Enolase, EC 4.2.1.11
   D-Glycerate 2-phosphate ⇌ H2O + Phosphoenolpyruvate  (cytosol)
   Genes: WP_027008634.1

3. Pyruvate kinase, EC 2.7.1.40
   ADP + H+ + Phosphoenolpyruvate → ATP + Pyruvate  (cytosol)
   Genes: WP_027009383.1 or WP_027009912.1

4. Pyruvate dehydrogenase, EC 2.3.1.12
   CoA + NAD+ + Pyruvate → Acetyl-CoA + CO2 + NADH  (cytosol)
   Genes: (WP_027008763.1 and WP_027008764.1 and WP_027008833.1) or (WP_027008763.1 and WP_027008764.1 and WP_027009260.1) or (WP_027008763.1 and WP_027008764.1 and WP_027009468.1)

5. Phosphoenolpyruvate synthase, EC 2.7.9.2
   ATP + H2O + Pyruvate → AMP + 2 H+ + Phosphoenolpyruvate + Phosphate  (cytosol)
   Genes: WP_027009297.1

6. Fructose-bisphosphate aldolase, EC 4.1.2.13
   D-Fructose 1,6-bisphosphate ⇌ Dihydroxyacetone phosphate + Glyceraldehyde 3-phosphate  (cytosol)
   Genes: WP_027010170.1

7. Triose-phosphate isomerase, EC 5.3.1.1
   Dihydroxyacetone phosphate ⇌ Glyceraldehyde 3-phosphate  (cytosol)
   Genes: WP_027010080.1

8. Glyceraldehyde-3-phosphate dehydrogenase, EC 1.2.1.59
   Glyceraldehyde 3-phosphate + NAD+ + Phosphate ⇌ 3-Phospho-D-glyceroyl phosphate + H+ + NADH  (cytosol)
   Genes: WP_027009852.1

9. Phosphoglycerate kinase, EC 2.7.2.3
   3-Phospho-D-glycerate + ATP ⇌ 3-Phospho-D-glyceroyl phosphate + ADP  (cytosol)
   Genes: WP_027009713.1

10. Fructose-bisphosphatase, EC 3.1.3.11
   D-Fructose 1,6-bisphosphate + H2O → D-Fructose 6-phosphate + Phosphate  (cytosol)
   Genes: WP_027009328.1 or WP_027010312.1

11. Glucose-6-phosphate isomerase, EC 5.3.1.9
   D-Glucose 6-phosphate ⇌ D-Fructose 6-phosphate  (cytosol)
   Genes: WP_027009482.1

12. Glucose-1-phosphatase, EC 3.1.3.10
   D-Glucose 1-phosphate + H2O → D-Glucose + Phosphate  (periplasm)

13. Phosphoglycerate mutase, EC 5.4.2.12
   D-Glycerate 2-phosphate ⇌ 3-Phospho-D-glycerate  (cytosol)
   Genes: WP_027009152.1 or WP_027009531.1 or WP_027010309.1 or WP_034334257.1

14. Glucose-6-phosphate phosphatase, EC 3.1.3.9
   D-Glucose 6-phosphate + H2O → D-Glucose + Phosphate  (cytosol)
   Genes: WP_027010017.1

15. Hexokinase (D-glucose:ATP), EC 2.7.1.2
   ATP + D-Glucose → ADP + D-Glucose 6-phosphate + H+  (cytosol)
   Genes: WP_027009200.1

16. Glycogen phosphorylase
   Glycogen + Phosphate → D-Glucose 1-phosphate  (cytosol)

17. Glucose-1-phosphate adenylyltransferase, EC 2.7.7.27
   ATP + D-Glucose 1-phosphate + H+ → ADPglucose + Diphosphate  (cytosol)
   Genes: WP_027009637.1

18. Glycogen synthase (ADPGlc), EC 2.4.1.21
   ADPglucose → ADP + Glycogen + H+  (cytosol)

Genes: WP_027008743.1, WP_027008634.1, WP_027010170.1, WP_027009328.1, WP_027010312.1, WP_027010017.1, WP_027009852.1, WP_027009637.1, WP_027009200.1, WP_027008763.1, WP_027008764.1, WP_027008833.1, WP_027009260.1, WP_027009468.1, WP_027009482.1, WP_027009713.1, WP_027009152.1, WP_027009531.1, WP_027010309.1, WP_034334257.1, WP_027009297.1, WP_027009383.1, WP_027009912.1, WP_027010080.1

Subsystem: Glycolysis / Gluconeogenesis